Gastric cancer - Phyllostomus discolor (pale spear-nosed bat)
KEGG pathway pdic05226
Organism: Phyllostomus discolor (pale spear-nosed bat) (Eukaryotes > Animals > Mammals > Chiroptera)
The steps and any description are KEGG's general ones. This genome's genes are matched to them by orthology.
Class: Human Diseases > Cancer: specific types

Gastric cancer (GC) is one of the world's most common cancers. According to Lauren's histological classification gastric cancer is divided into two distinct histological groups - the intestinal and diffuse types. Several genetic changes have been identified in intestinal-type GC. The intestinal metaplasia is characterized by mutations in p53 gene, reduced expression of retinoic acid receptor beta (RAR-beta) and hTERT expression. Gastric adenomas furthermore display mutations in the APC gene, reduced p27 expression and cyclin E amplification. In addition, amplification and overexpression of c-ErbB2, reduced TGF-beta receptor type I (TGFBRI) expression and complete loss of p27 expression are commonly observed in more advanced GC. The main molecular changes observed in diffuse-type GCs include loss of E-cadherin function by mutations in CDH1 and amplification of MET and FGFR2F.

Interactions and regulation (reference wiring, genes placed by orthology):
  Key: -> activation, -| inhibition, => induced expression, =| repressed expression, --- binding, -+- dissociation, ..> indirect effect, -/- lost interaction, ... state change.
  CDX2 => MUC2; CDH17; REG4; ABCB1
  CDX2 =| SHH
  WNT1 group (WNT1, WNT2B, WNT2, WNT3, WNT3A, WNT4, WNT5B, WNT5A, WNT6, WNT7A, WNT7B, WNT8A, WNT8B, WNT9B, WNT9A, WNT10B, WNT10A, WNT11, WNT16) -> the complex of LRP5/LRP6 + FZD1 group (FZD1, FZD7, FZD2, FZD3, FZD4, FZD8, FZD5, FZD6, FZD10, FZD9)
  FZD1 group -> DVL3/DVL1/DVL2
  DVL3/DVL1/DVL2 --- FRAT1/FRAT2
  DVL3/DVL1/DVL2 -| GSK3B
  the complex of AXIN1/AXIN2 + APC2/APC + GSK3B -| the complex of CSNK1A1/114505513 [CSNK1A] + CTNNB1 (phosphorylation)
  CTNNB1 -> TCF7 group (TCF7, TCF7L1, TCF7L2, LEF1)
  TCF7 group => MYC; CCND1
  Retinoate/9-cis-Retinoic acid -> the complex of RARB + RXRA/RXRB/RXRG (missing interaction)
  TP53 -/- CDKN1A; GADD45A/GADD45B/GADD45G; BAX; BAK1; DDB2; POLK
  EGF -> the complex of ERBB2 + EGFR
  the complex of ERBB2 + EGFR -> SHC1 group (SHC1, SHC2, SHC3, SHC4); PIK3CD group (PIK3CD, PIK3CA, PIK3CB, PIK3R3, PIK3R2, PIK3R1)
  SHC1 group -> GRB2
  GRB2 -> SOS1/SOS2
  SOS1/SOS2 -> HRAS/KRAS/NRAS
  HRAS/KRAS/NRAS -> ARAF/BRAF/RAF1
  ARAF/BRAF/RAF1 -> MAP2K1/MAP2K2 (phosphorylation)
  MAP2K1/MAP2K2 -> MAPK1/MAPK3 (phosphorylation)
  PIK3CD group -> Phosphatidylinositol-3,4,5-trisphosphate
  Phosphatidylinositol-3,4,5-trisphosphate -> AKT2/AKT3/AKT1
  AKT2/AKT3/AKT1 -> MTOR (indirect effect)
  AKT2/AKT3/AKT1 -| TP53 (phosphorylation)
  TP53 -| BCL2
  MTOR -> RPS6KB1/RPS6KB2
  TERT -> DNA
  TGFB1/TGFB2/TGFB3 -> the complex of TGFBR1 + TGFBR2
  the complex of TGFBR1 + TGFBR2 -/- SMAD2/SMAD3
  SMAD2/SMAD3 --- SMAD4
  SMAD2/SMAD3 => CDKN2B; CDKN1A (missing interaction)
  CDKN1B -| the complex of CCNE1/CCNE2 + CDK2 (missing interaction)
  the complex of CCNE1/CCNE2 + CDK2 phosphorylates RB1
  RB1 -+- E2F1/E2F2/E2F3
  CDH1 --- CTNNA3/CTNNA2/CTNNA1; JUP
  CDH1 --- CTNNB1 (missing interaction)
  HGF -> MET
  MET -> GRB2; GAB1
  GAB1 -> PIK3CD group
  AKT2/AKT3/AKT1 -| GSK3B
  FGF1 group (FGF1, FGF2, FGF18, FGF8, FGF22, FGF17, FGF6, FGF7, FGF3, FGF16, FGF9, FGF5, FGF4, FGF10, FGF20, FGF19, FGF21, FGF23) -> FGFR2
  FGFR2 -> GRB2; GAB1
  TERT -> DNA
  TP53 => CDKN1A; GADD45A/GADD45B/GADD45G; BAX; BAK1; DDB2; POLK (missing interaction)

Genes:
  CDX2 (114491128): homeobox protein CDX-2 isoform X1 [K22234]
  MUC2 (114499192): mucin-2 [K10955]
  CDH17 (114514689): cadherin-17 [K06811]
  REG4 (114489257): regenerating islet-derived protein 4 [K22244]
  ABCB1 (114508093): ATP-dependent translocase ABCB1 [K05658; EC 7.6.2.2]
  SHH (114507829): sonic hedgehog protein [K11988]
  TP53 (114515376): cellular tumor antigen p53 isoform X1 [K04451]
  CDKN1A (114494317): cyclin-dependent kinase inhibitor 1 [K06625]
  GADD45A (114497596): growth arrest and DNA damage-inducible protein GADD45 alpha [K04402]
  GADD45B (114504094): growth arrest and DNA damage-inducible protein GADD45 beta [K04402]
  GADD45G (114512579): growth arrest and DNA damage-inducible protein GADD45 gamma [K04402]
  BAX (114510992): apoptosis regulator BAX isoform X1 [K02159]
  BAK1 (114494928): LOW QUALITY PROTEIN: bcl-2 homologous antagonist/killer [K14021]
  DDB2 (114499000): DNA damage-binding protein 2 isoform X1 [K10140]
  POLK (114505934): DNA polymerase kappa isoform X1 [K03511; EC 2.7.7.7]
  RARB (114501296): retinoic acid receptor beta isoform X1 [K08528]
  RXRA (114507768): retinoic acid receptor RXR-alpha isoform X1 [K08524]
  RXRB (114495619): retinoic acid receptor RXR-beta isoform X1 [K08525]
  RXRG (114511852): retinoic acid receptor RXR-gamma isoform X1 [K08526]
  WNT1 (114512643): proto-oncogene Wnt-1 [K03209]
  WNT2B (114488825): protein Wnt-2b [K00182]
  WNT2 (114508226): protein Wnt-2 [K00182]
  WNT3 (114502706): proto-oncogene Wnt-3 [K00312]
  WNT3A (114515231): protein Wnt-3a [K00312]
  WNT4 (114496757): protein Wnt-4 [K00408]
  WNT5B (114513012): protein Wnt-5b isoform X1 [K00444]
  WNT5A (114501285): protein Wnt-5a isoform X1 [K00444]
  WNT6 (114494424): protein Wnt-6 isoform X1 [K00445]
  WNT7A (114490486): protein Wnt-7a isoform X1 [K00572]
  WNT7B (114513331): protein Wnt-7b isoform X1 [K00572]
  WNT8A (114510401): protein Wnt-8a [K00714]
  WNT8B (114498019): protein Wnt-8b [K00714]
  WNT9B (114503816): protein Wnt-9b [K01064]
  WNT9A (114515244): protein Wnt-9a isoform X1 [K01064]
  WNT10B (114514165): protein Wnt-10b [K01357]
  WNT10A (114495160): LOW QUALITY PROTEIN: protein Wnt-10a [K01357]
  WNT11 (114499625): protein Wnt-11 [K01384]
  WNT16 (114507813): protein Wnt-16 [K01558]
  FZD1 (114507693): frizzled-1 [K02432]
  FZD7 (114494227): frizzled-7 [K02432]
  FZD2 (114503439): frizzled-2 [K02235]
  FZD3 (114503070): frizzled-3 isoform X1 [K02329]
  FZD4 (114499235): frizzled-4 [K02354]
  FZD8 (114492780): frizzled-8 [K02375]
  FZD5 (114495243): frizzled-5 [K02375]
  FZD6 (114514729): frizzled-6 [K02376]
  FZD10 (114489789): frizzled-10 [K02842]
  FZD9 (114512526): frizzled-9 [K02842]
  LRP5 (114498631): LOW QUALITY PROTEIN: low-density lipoprotein receptor-related protein 5 [K03068]
  LRP6 (114513733): low-density lipoprotein receptor-related protein 6 [K03068]
  DVL3 (114490455): segment polarity protein dishevelled homolog DVL-3 isoform X3 [K02353]
  DVL1 (114497866): segment polarity protein dishevelled homolog DVL-1 isoform X2 [K02353]
  DVL2 (114514992): segment polarity protein dishevelled homolog DVL-2 isoform X3 [K02353]
  FRAT1 (114495951): proto-oncogene FRAT1 [K03069]
  FRAT2 (114497273): GSK-3-binding protein FRAT2 [K03096]
  GSK3B (114490568): glycogen synthase kinase-3 beta isoform X1 [K03083; EC 2.7.11.26]
  AXIN1 (114496332): axin-1 isoform X2 [K02157]
  AXIN2 (114502601): axin-2 [K04385]
  APC2 (114502890): adenomatous polyposis coli protein 2 isoform X3 [K02085]
  APC (114493533): adenomatous polyposis coli protein isoform X1 [K02085]
  CTNNB1 (114502148): catenin beta-1 [K02105]
  CSNK1A1 (114509574): casein kinase I isoform X1 [K08957; EC 2.7.11.1]
  114505513: casein kinase I-like [K08957; EC 2.7.11.1]
  TCF7 (114509934): transcription factor 7 isoform X1 [K02620]
  TCF7L1 (114499663): transcription factor 7-like 1 [K04490]
  TCF7L2 (114496676): transcription factor 7-like 2 isoform X12 [K04491]
  LEF1 (114492280): lymphoid enhancer-binding factor 1 isoform X1 [K04492]
  MYC (114514698): myc proto-oncogene protein [K04377]
  CCND1 (114500683): G1/S-specific cyclin-D1 [K04503]
  TERT (114497449): telomerase reverse transcriptase isoform X1 [K11126; EC 2.7.7.49]
  EGF (114492590): pro-epidermal growth factor isoform X1 [K04357]
  EGFR (114507607): epidermal growth factor receptor [K04361; EC 2.7.10.1]
  ERBB2 (114502459): receptor tyrosine-protein kinase erbB-2 isoform X1 [K05083; EC 2.7.10.1]
  SHC1 (114488773): SHC-transforming protein 1 isoform X2 [K06279]
  SHC2 (114504166): SHC-transforming protein 2 [K17447]
  SHC3 (114512532): SHC-transforming protein 3 [K17448]
  SHC4 (114492960): LOW QUALITY PROTEIN: SHC-transforming protein 4 [K17449]
  GRB2 (114503433): growth factor receptor-bound protein 2 [K04364]
  SOS1 (114499241): son of sevenless homolog 1 isoform X1 [K03099]
  SOS2 (114493440): LOW QUALITY PROTEIN: son of sevenless homolog 2 [K03099]
  HRAS (114499504): GTPase HRas isoform X2 [K02833]
  KRAS (114512682): GTPase KRas isoform X1 [K07827]
  NRAS (114489186): GTPase NRas [K07828]
  ARAF (114504860): serine/threonine-protein kinase A-Raf isoform X1 [K08845; EC 2.7.11.1]
  BRAF (114507230): serine/threonine-protein kinase B-raf isoform X2 [K04365; EC 2.7.11.1]
  RAF1 (114501905): RAF proto-oncogene serine/threonine-protein kinase [K04366; EC 2.7.11.1]
  MAP2K1 (114491735): dual specificity mitogen-activated protein kinase kinase 1 isoform X1 [K04368; EC 2.7.12.2]
  MAP2K2 (114503388): dual specificity mitogen-activated protein kinase kinase 2 [K04369; EC 2.7.12.2]
  MAPK1 (114510156): mitogen-activated protein kinase 1 [K04371; EC 2.7.11.24]
  MAPK3 (114496946): mitogen-activated protein kinase 3 [K04371; EC 2.7.11.24]
  PIK3CD (114497407): phosphatidylinositol 4,5-bisphosphate 3-kinase catalytic subunit delta isoform isoform X1 [K00922; EC 2.7.1.153]
  PIK3CA (114490993): LOW QUALITY PROTEIN: phosphatidylinositol 4,5-bisphosphate 3-kinase catalytic subunit alpha isoform [K00922; EC 2.7.1.153]
  PIK3CB (114501452): phosphatidylinositol 4,5-bisphosphate 3-kinase catalytic subunit beta isoform isoform X1 [K00922; EC 2.7.1.153]
  PIK3R3 (114496100): phosphatidylinositol 3-kinase regulatory subunit gamma isoform X1 [K02649]
  PIK3R2 (114502559): phosphatidylinositol 3-kinase regulatory subunit beta [K02649]
  PIK3R1 (114501063): phosphatidylinositol 3-kinase regulatory subunit alpha isoform X1 [K02649]
  AKT2 (114510957): RAC-beta serine/threonine-protein kinase [K04456; EC 2.7.11.1]
  AKT3 (114512350): RAC-gamma serine/threonine-protein kinase [K04456; EC 2.7.11.1]
  AKT1 (114492688): RAC-alpha serine/threonine-protein kinase [K04456; EC 2.7.11.1]
  MTOR (114496034): serine/threonine-protein kinase mTOR [K07203; EC 2.7.11.1]
  RPS6KB1 (114502684): ribosomal protein S6 kinase beta-1 isoform X1 [K04688; EC 2.7.11.1]
  RPS6KB2 (114499422): ribosomal protein S6 kinase beta-2 [K04688; EC 2.7.11.1]
  BCL2 (114507071): apoptosis regulator Bcl-2 [K02161]
  MLH1 (114501589): DNA mismatch repair protein Mlh1 isoform X2 [K08734]
  CDKN1B (114512889): cyclin-dependent kinase inhibitor 1B [K06624]
  CDK2 (114513129): cyclin-dependent kinase 2 isoform X1 [K02206; EC 2.7.11.22]
  CCNE1 (114490138): G1/S-specific cyclin-E1 isoform X1 [K06626]
  CCNE2 (114514877): G1/S-specific cyclin-E2 isoform X1 [K06626]
  RB1 (114508470): LOW QUALITY PROTEIN: retinoblastoma-associated protein [K06618]
  E2F1 (114506109): transcription factor E2F1 [K17454]
  E2F2 (114496714): transcription factor E2F2 [K09389]
  E2F3 (114496340): transcription factor E2F3 isoform X1 [K06620]
  TGFB1 (114510965): transforming growth factor beta-1 proprotein [K13375]
  TGFB2 (114512425): transforming growth factor beta-2 proprotein isoform X1 [K13376]
  TGFB3 (114492736): transforming growth factor beta-3 proprotein [K13377]
  TGFBR1 (114499676): TGF-beta receptor type-1 [K04674; EC 2.7.11.30]
  TGFBR2 (114501577): TGF-beta receptor type-2 isoform X1 [K04388; EC 2.7.11.30]
  SMAD2 (114506330): LOW QUALITY PROTEIN: mothers against decapentaplegic homolog 2 [K04500]
  SMAD3 (114491384): mothers against decapentaplegic homolog 3 [K23605]
  SMAD4 (114506309): mothers against decapentaplegic homolog 4 isoform X1 [K04501]
  CDKN2B (114506849): cyclin-dependent kinase 4 inhibitor B [K04685]
  CDH1 (114488249): cadherin-1 [K05689]
  CTNNA3 (114497515): catenin alpha-3 isoform X1 [K05691]
  CTNNA2 (114499259): catenin alpha-2 isoform X3 [K05691]
  CTNNA1 (114509115): catenin alpha-1 [K05691]
  JUP (114502549): junction plakoglobin [K10056]
  HGF (114507737): hepatocyte growth factor isoform X1 [K05460]
  MET (114507559): hepatocyte growth factor receptor [K05099; EC 2.7.10.1]
  FGF1 (114510422): fibroblast growth factor 1 isoform X1 [K18496]
  FGF2 (114502553): fibroblast growth factor 2 [K18497]
  FGF18 (114509809): fibroblast growth factor 18 [K04358]
  FGF8 (114496691): fibroblast growth factor 8 isoform X1 [K04358]
  FGF22 (114503602): LOW QUALITY PROTEIN: fibroblast growth factor 22 [K04358]
  FGF17 (114504014): fibroblast growth factor 17 [K04358]
  FGF6 (114512610): fibroblast growth factor 6 [K04358]
  FGF7 (114491712): fibroblast growth factor 7 [K04358]
  FGF3 (114499168): fibroblast growth factor 3 [K04358]
  FGF16 (114505270): fibroblast growth factor 16 [K04358]
  FGF9 (114514054): fibroblast growth factor 9 [K04358]
  FGF5 (114493120): fibroblast growth factor 5 [K04358]
  FGF4 (114500857): fibroblast growth factor 4 [K04358]
  FGF10 (114501717): fibroblast growth factor 10 [K04358]
  FGF20 (114508944): fibroblast growth factor 20 [K04358]
  FGF19 (114499167): fibroblast growth factor 19 [K22603]
  FGF21 (114510830): fibroblast growth factor 21 [K22429]
  FGF23 (114514005): fibroblast growth factor 23 [K22428]
  FGFR2 (114496712): fibroblast growth factor receptor 2 isoform X8 [K05093; EC 2.7.10.1]
  GAB1 (114503125): GRB2-associated-binding protein 1 isoform X4 [K09593]

Compounds on the reference map, across all species:
DNA; Retinoate; Phosphatidylinositol-3,4,5-trisphosphate; 9-cis-Retinoic acid

Related pathways:
  MAPK signaling pathway; Cell cycle; p53 signaling pathway; PI3K-Akt signaling pathway; Wnt signaling pathway; TGF-beta signaling pathway; Adherens junction
